Organism: Oesophagostomum dentatum. Proteins placed by automatic annotation (unreviewed entries).

Sub-pathway: isocitrate from oxaloacetate
Step 1 of 2: citrate synthase (unknown stereospecificity) (EC 2.3.3.16); citrate (Si)-synthase (EC 2.3.3.1). Genes: OESDEN_04993 (A0A0B1TGX7)
  oxaloacetate + acetyl-CoA + H2O = citrate + CoA + H(+) [RHEA:16845]

Sub-pathway: succinate from succinyl-CoA (ligase route)
Step 1 of 1: succinate--CoA ligase (ADP-forming) (EC 6.2.1.5); succinate--CoA ligase (GDP-forming) (EC 6.2.1.4). Genes: OESDEN_01809 (A0A0B1TLV2)
  succinate + ATP + CoA = succinyl-CoA + ADP + phosphate [RHEA:17661]
  GTP + succinate + CoA = succinyl-CoA + GDP + phosphate [RHEA:22120]

Sub-pathway: fumarate from succinate (eukaryal route)
Step 1 of 1: succinate dehydrogenase (EC 1.3.5.1). Genes: OESDEN_21240 (A0A0B1S6N6), OESDEN_13693 (A0A0B1STL9)
  a quinone + succinate = fumarate + a quinol [RHEA:40523]

Not placed at a step:
Other members. Genes: OESDEN_22635 (A0A0B1S3G5), OESDEN_21389 (A0A0B1S530), OESDEN_20746 (A0A0B1S7Y1), OESDEN_20416 (A0A0B1S8Q3), OESDEN_17464 (A0A0B1SG18), OESDEN_13607 (A0A0B1SP03), OESDEN_12756 (A0A0B1SUA2), OESDEN_09539 (A0A0B1T3B1), OESDEN_09538 (A0A0B1T5H3), OESDEN_07732 (A0A0B1TAH6)

Pathway: tricarboxylic acid cycle (carbohydrate metabolism) in Oesophagostomum dentatum.
